Lipoprotein biosynthesis (signal peptide cleavage) in Mycobacterium europaeum

Class: Protein modification. Proteins placed by automatic annotation (unreviewed entries).

Other members. Genes: lspA (BN000_03032, A0A0U1DEL3)
